Peptidoglycan biosynthesis in Aliidiomarina taiwanensis

Class: Cell wall biogenesis. Proteins placed by automatic annotation (unreviewed entries).

Member: D-alanine--D-alanine ligase (EC 6.3.2.4). Genes: ddl (CWE15_05670, A0A432X8A2)
  2 D-alanine + ATP = D-alanyl-D-alanine + ADP + phosphate + H(+) [RHEA:11224]
Member: UDP-N-acetylmuramate dehydrogenase (EC 1.3.1.98). Genes: murB (CWE15_11550, A0A432WTL7), murB (CWE15_09680, A0A432X042)
  UDP-N-acetyl-alpha-D-muramate + NADP(+) = UDP-N-acetyl-3-O-(1-carboxyvinyl)-alpha-D-glucosamine + NADPH + H(+) [RHEA:12248]
Member: UDP-N-acetylmuramoyl-L-alanine--D-glutamate ligase (EC 6.3.2.9). Genes: murD (CWE15_05650, A0A432X8F8)
  UDP-N-acetyl-alpha-D-muramoyl-L-alanine + D-glutamate + ATP = UDP-N-acetyl-alpha-D-muramoyl-L-alanyl-D-glutamate + ADP + phosphate + H(+) [RHEA:16429]
Member: UDP-N-acetylglucosamine 1-carboxyvinyltransferase (EC 2.5.1.7). Genes: murA (CWE15_05525, A0A432X7L9)
  phosphoenolpyruvate + UDP-N-acetyl-alpha-D-glucosamine = UDP-N-acetyl-3-O-(1-carboxyvinyl)-alpha-D-glucosamine + phosphate [RHEA:18681]
Member: UDP-N-acetylmuramate--L-alanine ligase (EC 6.3.2.8). Genes: murC (CWE15_05665, A0A432X7P8)
  UDP-N-acetyl-alpha-D-muramate + L-alanine + ATP = UDP-N-acetyl-alpha-D-muramoyl-L-alanine + ADP + phosphate + H(+) [RHEA:23372]
Member: UDP-N-acetylmuramoyl-L-alanyl-D-glutamate--2,6-diaminopimelate ligase (EC 6.3.2.13). Genes: murE (CWE15_05635, A0A432X7N4)
  UDP-N-acetyl-alpha-D-muramoyl-L-alanyl-D-glutamate + meso-2,6-diaminopimelate + ATP = UDP-N-acetyl-alpha-D-muramoyl-L-alanyl-gamma-D-glutamyl-meso-2,6-diaminopimelate + ADP + phosphate + H(+) [RHEA:23676]
Member: peptidoglycan glycosyltransferase (EC 2.4.99.28). Genes: CWE15_10620 (A0A432WW17), mrcB (CWE15_07835, A0A432X1A8), ftsW (CWE15_05655, A0A432X811), mrdB (CWE15_01425, A0A432X9G6)
  [GlcNAc-(1->4)-Mur2Ac(oyl-L-Ala-gamma-D-Glu-L-Lys-D-Ala-D-Ala)](n)-di-trans,octa-cis-undecaprenyl diphosphate + beta-D-GlcNAc-(1->4)-Mur2Ac(oyl-L-Ala-gamma-D-Glu-L-Lys-D-Ala-D-Ala)-di-trans,octa-cis-undecaprenyl diphosphate = [GlcNAc-(1->4)-Mur2Ac(oyl-L-Ala-gamma-D-Glu-L-Lys-D-Ala-D-Ala)](n+1)-di-trans,octa-cis-undecaprenyl diphosphate + di-trans,octa-cis-undecaprenyl diphosphate + H(+) [RHEA:23708]
Member: UDP-N-acetylmuramoyl-tripeptide--D-alanyl-D-alanine ligase (EC 6.3.2.10). Genes: murF (CWE15_05640, A0A432X7R3)
  D-alanyl-D-alanine + UDP-N-acetyl-alpha-D-muramoyl-L-alanyl-gamma-D-glutamyl-meso-2,6-diaminopimelate + ATP = UDP-N-acetyl-alpha-D-muramoyl-L-alanyl-gamma-D-glutamyl-meso-2,6-diaminopimeloyl-D-alanyl-D-alanine + ADP + phosphate + H(+) [RHEA:28374]
Member: phospho-N-acetylmuramoyl-pentapeptide-transferase (EC 2.7.8.13). Genes: mraY (CWE15_05645, A0A432X7V3)
  UDP-N-acetyl-alpha-D-muramoyl-L-alanyl-gamma-D-glutamyl-meso-2,6-diaminopimeloyl-D-alanyl-D-alanine + di-trans,octa-cis-undecaprenyl phosphate = di-trans,octa-cis-undecaprenyl diphospho-N-acetyl-alpha-D-muramoyl-L-alanyl-D-glutamyl-meso-2,6-diaminopimeloyl-D-alanyl-D-alanine + UMP [RHEA:28386]
Member: undecaprenyldiphospho-muramoylpentapeptide beta-N-acetylglucosaminyltransferase (EC 2.4.1.227). Genes: murG (CWE15_05660, A0A432X7Q5)
  di-trans,octa-cis-undecaprenyl diphospho-N-acetyl-alpha-D-muramoyl-L-alanyl-D-glutamyl-meso-2,6-diaminopimeloyl-D-alanyl-D-alanine + UDP-N-acetyl-alpha-D-glucosamine = di-trans,octa-cis-undecaprenyl diphospho-[N-acetyl-alpha-D-glucosaminyl-(1->4)]-N-acetyl-alpha-D-muramoyl-L-alanyl-D-glutamyl-meso-2,6-diaminopimeloyl-D-alanyl-D-alanine + UDP + H(+) [RHEA:31227]
Other members. Genes: ftsI (CWE15_05630, A0A432X7Q2), mviN (CWE15_06435, A0A432X889), mrdA (CWE15_01430, A0A432X909), CWE15_01410 (A0A432X941)
